Hexose metabolism in Starkeya nomas

Class: Carbohydrate metabolism. Proteins placed by automatic annotation (unreviewed entries).

Member: aldose 1-epimerase (EC 5.1.3.3). Genes: galM (STARVERO_03346, A0A5S9PPU6)
  alpha-D-glucose = beta-D-glucose [RHEA:10264]
